# RNA processing > mRNA sequestration > mRNA endoribonuclease (G3BP)

Organism: Eucalyptus grandis
Source: MapMan bin assignment (PLAZA 5.0)

Genes assigned to this bin (6):
- LOC104414423 (nuclear transport factor 2)
- LOC104420656 (nuclear transport factor 2)
- LOC104425228 (nuclear transport factor 2)
- LOC104425708 (nuclear transport factor 2)
- LOC104426021 (nuclear transport factor 2)
- LOC104453894 (nuclear transport factor 2)

Identifier: 16.8.1
Parent bin: RNA processing > mRNA sequestration
